MapMan bin: Lipid metabolism > sphingolipid biosynthesis > glycosylinositol phosphorylceramide (GIPC) biosynthesis > inositol phosphorylceramide glucuronosyltransferase (IPUT1)
Species: Chlamydomonas reinhardtii
Database: MapMan bin assignment (PLAZA 5.0)
Identifier: 5.4.14.2
Parent bin: Lipid metabolism > sphingolipid biosynthesis > glycosylinositol phosphorylceramide (GIPC) biosynthesis

Genes assigned to this bin (1):
- CHLRE_10g422450v5 (uncharacterized protein)
